Organism: Abyssalbus ytuae MT3330, genome GCF_022807975.1 (Bacteroidota); 3 of 9 orthologous groups of one pathway present.

- UbiA, 4-hydroxybenzoate polyprenyltransferase (COG0382; EC 2.5.1.39): MQE35_RS05685 (WP_255845398.1, 301 aa)
- UbiH, 2-polyprenyl-6-methoxyphenol hydroxylase (COG0654; EC 1.14.13.240): MQE35_RS03355 (WP_255844475.1, 449 aa)
- UbiG, 2-polyprenyl-6-hydroxyphenol methylase (COG2227; EC 2.1.1.222): MQE35_RS02385 (WP_255844164.1, 236 aa), MQE35_RS08515 (WP_255845942.1, 279 aa)
Not found in this genome: UbiC (COG3161), UbiD (COG0043), UbiX (COG0163), AarF (COG0661), COQ7 (COG2941), COQ4 (COG5031)

Pathway or system: Ubiquinone biosynthesis.
